MapMan bin: RNA processing > RNA modification > dihydrouridylation > tRNA dihydrouridine synthase
Species: Aquilegia oxysepala
Database: MapMan bin assignment (PLAZA 5.0)
Identifier: 16.5.4.1
Parent bin: RNA processing > RNA modification > dihydrouridylation

Genes assigned to this bin (4):
Aqoxy1G00278, Aqoxy3G00712, Aqoxy5G01172, Aqoxy6G00621
